Organism: Natronomonas salsuginis. Proteins placed by automatic annotation (unreviewed entries).

Sub-pathway: chorismate from D-erythrose 4-phosphate and phosphoenolpyruvate
Step 3 of 7: 3-dehydroquinate dehydratase (EC 4.2.1.10). Genes: aroD (DM868_14620, A0A4U5J9S6)
  3-dehydroquinate = 3-dehydroshikimate + H2O [RHEA:21096]
Step 4 of 7: shikimate dehydrogenase (NADP(+)) (EC 1.1.1.25). Genes: aroE (DM868_14275, A0A4U5J6G8)
  shikimate + NADP(+) = 3-dehydroshikimate + NADPH + H(+) [RHEA:17737]
Step 5 of 7: shikimate kinase (EC 2.7.1.71). Genes: aroK (DM868_03685, A0A4U5JIK1)
  shikimate + ATP = 3-phosphoshikimate + ADP + H(+) [RHEA:13121]
Step 6 of 7: 3-phosphoshikimate 1-carboxyvinyltransferase (EC 2.5.1.19). Genes: aroA (DM868_02830, A0A4V5ZPK2)
  3-phosphoshikimate + phosphoenolpyruvate = 5-O-(1-carboxyvinyl)-3-phosphoshikimate + phosphate [RHEA:21256]
Step 7 of 7: chorismate synthase (EC 4.2.3.5). Genes: aroC (DM868_02810, A0A4U5JEX9)
  5-O-(1-carboxyvinyl)-3-phosphoshikimate = chorismate + phosphate [RHEA:21020]

Pathway: chorismate biosynthesis (metabolic intermediate biosynthesis) in Natronomonas salsuginis.
